Pathway: Autophagy - other - Strix uralensis (Ural owl)
KEGG pathway sura04136
Organism: Strix uralensis (Ural owl) (Eukaryotes > Animals > Birds > Strigiformes)
Genes are placed on KEGG's reference pathway by orthology. The organism may not use every step.
Only part of this genome's gene assignments is listed here.
Class: Cellular Processes > Transport and catabolism

[Interactions and regulation (reference wiring, genes placed by orthology)]
  RPTOR binds MTOR.
  MTOR binds MLST8.
  The complex of RPTOR + MTOR + MLST8 inhibits the complex of ULK2 + ATG13 + ATG101 by phosphorylation.
  The complex of RPTOR + MTOR + MLST8 activates IGBP1.
  IGBP1 activates PPP2CB/PPP2CA.
  PPP2CB/PPP2CA inhibits the complex of ULK2 + ATG13 + ATG101 by dephosphorylation.
  ULK2 activates ATG13.
  ATG13 binds ATG101.
  PIK3C3 activates 1-Phosphatidyl-D-myo-inositol by phosphorylation.
  ATG16L1 binds ATG5.
  The complex of ATG16L1 + ATG5 indirectly activates GABARAP/GABARAPL1/GABARAPL2.
  The complex of ATG16L1 + ATG5 activates ATG3.
  ATG3 activates GABARAP/GABARAPL1/GABARAPL2.
  ATG4C/ATG4B/ATG4A activates GABARAP/GABARAPL1/GABARAPL2.
  ATG4C/ATG4B/ATG4A inhibits the complex of GABARAP/GABARAPL1/GABARAPL2 + Phosphatidylethanolamine.
  ATG7 activates GABARAP/GABARAPL1/GABARAPL2.

[Genes]
  PIK3C3 (141937711): phosphatidylinositol 3-kinase [K00914; EC 2.7.1.137]
  PPP2CB (141942923): serine/threonine-protein phosphatase 2A catalytic subunit [K04382; EC 3.1.3.16]
  PPP2CA (141949687): serine/threonine-protein phosphatase 2A catalytic subunit [K04382; EC 3.1.3.16]
  MTOR (141953755): serine/threonine-protein kinase mTOR [K07203; EC 2.7.11.1]
  RPTOR (141952271): regulatory associated protein of mTOR [K07204]
  MLST8 (141950832): target of rapamycin complex subunit LST8 [K08266]
  ULK2 (141952778): serine/threonine-protein kinase ULK2 [K08269; EC 2.7.11.1]
  ATG13 (141943101): autophagy-related protein 13 [K08331]
  PIK3R4 (141939776): phosphoinositide-3-kinase, regulatory subunit 4 [K08333; EC 2.7.11.1]
  BECN1 (141953612): beclin [K08334]
  ATG7 (141947949): ubiquitin-like modifier-activating enzyme ATG7 [K08337]
  ATG5 (141940752): autophagy-related protein 5 [K08339]
  GABARAP (141938780): GABA(A) receptor-associated protein [K08341]
  GABARAPL1 (141944819): GABA(A) receptor-associated protein [K08341]
  GABARAPL2 (141948809): GABA(A) receptor-associated protein [K08341]
  ATG4C (141946313): cysteine protease ATG4 [K08342; EC 3.4.22.-]
  ATG4B (141947184): cysteine protease ATG4 [K08342; EC 3.4.22.-]
  ATG4A (141949077): cysteine protease ATG4 [K08342; EC 3.4.22.-]
  ATG3 (141935886): ubiquitin-like-conjugating enzyme ATG3 [K08343]
  IGBP1 (141949465): immunoglobulin-binding protein 1 [K17606]
  ATG10 (141937543): ubiquitin-like-conjugating enzyme ATG10 [K17888]
  ATG16L1 (141947113): autophagy-related protein 16-1 [K17890]
  ATG2B (141943439): autophagy-related protein 2 [K17906]
  ATG9B (141935670): autophagy-related protein 9 [K17907]
  ATG9A (141945358): autophagy-related protein 9 [K17907]
  WIPI2 (141950956): autophagy-related protein 18 [K17908]
  WIPI1 (141952103): autophagy-related protein 18 [K17908]
  ATG101 (141936753): autophagy-related protein 101 [K19730]
